Riboflavin biosynthesis in Bartonella quintana str. Toulouse

Class: Cofactor biosynthesis. Proteins placed by automatic annotation (unreviewed entries).

Sub-pathway: 2-hydroxy-3-oxobutyl phosphate from D-ribulose 5-phosphate
Step 1 of 1: 3,4-dihydroxy-2-butanone-4-phosphate synthase (EC 4.1.99.12). Genes: ribA (BQ03520, A0A0H3LTN3)
  D-ribulose 5-phosphate = (2S)-2-hydroxy-3-oxobutyl phosphate + formate + H(+) [RHEA:18457]

Sub-pathway: 5-amino-6-(D-ribitylamino)uracil from GTP
Step 2 of 4: diaminohydroxyphosphoribosylaminopyrimidine deaminase (EC 3.5.4.26); 5-amino-6-(5-phosphoribosylamino)uracil reductase (EC 1.1.1.193). Genes: ribD (BQ05410, A0A0H3LTZ2)
  2,5-diamino-6-hydroxy-4-(5-phosphoribosylamino)-pyrimidine + H2O + H(+) = 5-amino-6-(5-phospho-D-ribosylamino)uracil + NH4(+) [RHEA:21868]
  5-amino-6-(5-phospho-D-ribitylamino)uracil + NADP(+) = 5-amino-6-(5-phospho-D-ribosylamino)uracil + NADPH + H(+) [RHEA:17845]
